External stimuli response > light > UV-A/blue light > zeitlupe-mediated photoperception > substrate adaptor of regulatory SCF ubiquitin ligase (ADO)
Cucumis sativus, MapMan bin assignment (MapMan store resource 536)

Identifier: 26.1.2.3.1
Parent bin: External stimuli response > light > UV-A/blue light > zeitlupe-mediated photoperception

Genes assigned to this bin (2):
- csav3_2g008460
- csav3_5g014370
